One subsystem of AGORA2 Anaerostipes caccae ERR171259, a genome-scale metabolic model of Anaerostipes caccae ERR171259, version 2.01: 5 reactions and 5 genes.

reaction | equation | compartment | EC | gene rule | PMID
N-acetylglutamate synthase | Acetyl-CoA + L-glutamate => N-acetyl-L-glutamate(2-) + Coenzyme A + proton | cytosol | 2.3.1.1 | ERR171259.contigs.RAST.CDS.2279 | -
Acetylornithine deacetylase, reversible | N(2)-acetyl-L-ornithine + Water <=> Acetate + Ornithine | cytosol | 3.5.1.14, 3.5.1.16 | ERR171259.contigs.RAST.CDS.3110 | -
ornithine carbamoyltransferase | Carbamoyl phosphate + Ornithine <=> L-citrulline + proton + hydrogenphosphate | cytosol | 2.1.3.3 | ERR171259.contigs.RAST.CDS.586 or ERR171259.contigs.RAST.CDS.3111 | -
N-acetyl-g-glutamyl-phosphate reductase | 2-acetamido-5-oxopentanoate + Nicotinamide adenine dinucleotide phosphate + hydrogenphosphate <=> N-acetyl-L-gamma-glutamyl phosphate(3-) + proton + Nicotinamide adenine dinucleotide phosphate - reduced | cytosol | 1.2.1.38 | ERR171259.contigs.RAST.CDS.2280 | -
L-Glutamate 5-Semialdehyde Dehydratase (Spontaneous) | L-Glutamate 5-semialdehyde => 1-Pyrroline-5-carboxylate + Water + proton | cytosol | - | - | -

Genes: ERR171259.contigs.RAST.CDS.2279, ERR171259.contigs.RAST.CDS.3110, ERR171259.contigs.RAST.CDS.2280, ERR171259.contigs.RAST.CDS.586, ERR171259.contigs.RAST.CDS.3111

Subsystem: Urea cycle